Pathway: Neuroactive ligand signaling - Kwoniella bestiolae
KEGG pathway kbi04082
Organism: Kwoniella bestiolae (Eukaryotes > Fungi > Basidiomycetes > Tremellomycetes)
Derived from the reference map by orthology, which does not show that the pathway is active here.
Class: Environmental Information Processing > Signaling molecules and interaction

Interactions and regulation (reference wiring, genes placed by orthology):
* 4-Aminobutanoate is linked to I302_102710/I302_104965 (relation type not given).
* Glycine is linked to I302_102710/I302_104965 (relation type not given).

Genes:
* I302_104413 (30207516): (RefSeq) uncharacterized protein [K02677; EC 2.7.11.13]
* I302_106110 (30209634): (RefSeq) uncharacterized protein [K04345; EC 2.7.11.11]
* I302_108014 (30212020): (RefSeq) uncharacterized protein [K04345; EC 2.7.11.11]
* I302_106808 (30210325): guanine nucleotide-binding protein G(I)/G(S)/G(T) subunit beta-1 [K04536]
* I302_105927 (30209450): guanine nucleotide-binding protein G(i) subunit alpha [K04630]
* I302_106333 (30209856): guanine nucleotide-binding protein G(i) subunit alpha [K04630]
* I302_108869 (30212405): MFS transporter, DHA1 family, solute carrier family 18 (vesicular acetylcholine transporter), member A3 [K14636]
* I302_109068 (30212611): MFS transporter, DHA1 family, solute carrier family 18 (vesicular acetylcholine transporter), member A3 [K14636]
* I302_109069 (30212612): MFS transporter, DHA1 family, solute carrier family 18 (vesicular acetylcholine transporter), member A3 [K14636]
* I302_102710 (30205802): solute carrier family 32 (vesicular inhibitory amino acid transporter) [K15015]
* I302_104965 (30213363): solute carrier family 32 (vesicular inhibitory amino acid transporter) [K15015]
